lipid metabolism > glycolipid synthesis > sulfolipid synthase
Physcomitrium patens, MapMan bin assignment (MapMan 3, cosmoss V1.6)

Identifier: 11.10.4
Parent bin: lipid metabolism > glycolipid synthesis

Genes assigned to this bin (2):
- Pp1s24_194V6.1
- Pp1s83_95V6.1
